Organism: Vigna radiata var. radiata. Proteins placed by automatic annotation (unreviewed entries).

Member: prostaglandin-E synthase (EC 5.3.99.3). Genes: LOC106760982 (A0A1S3U1R2), LOC106766034 (A0A1S3UJT1)
  prostaglandin H2 = prostaglandin E2 [RHEA:12893]
  prostaglandin H2 = (12S)-hydroxy-(5Z,8E,10E)-heptadecatrienoate + malonaldehyde [RHEA:48644]

Pathway: prostaglandin biosynthesis (lipid metabolism) in Vigna radiata var. radiata.
